Target: FAM89B
Organism: Homo sapiens
Evidence: text mining, prediction, high-throughput screens or automatic expansion of pathway diagrams; not curated as such by hand
Identifier: Q8N5H3
Protein name: Leucine repeat adapter protein 25

Text-mined or predicted regulation:
1. Transcription factors without a cited paper, each regulates transcription of FAM89B: CTCF, E2F1, EGR1, ETS1, STAT1, TFAP2C [PAZAR, DoRothEA confidence D]

Intercellular roles and location: intracellular